DTTP biosynthesis in Bifidobacterium scaligerum

Class: Pyrimidine metabolism. Proteins placed by automatic annotation (unreviewed entries).

Member: thymidylate synthase (EC 2.1.1.45). Genes: thyA (CUU80_05090, A0A2M9HRY1)
  dUMP + (6R)-5,10-methylene-5,6,7,8-tetrahydrofolate = 7,8-dihydrofolate + dTMP [RHEA:12104]
